Podospora aff. communis PSN243 v1.0 (Podcom1)

Carbohydrate-active enzymes of this genome, by CAZy family (JGI protein ids).
Taxonomy ID: 438773
Lineage: cellular organisms; Eukaryota; Opisthokonta; Fungi; Dikarya; Ascomycota; saccharomyceta; Pezizomycotina; leotiomyceta; sordariomyceta; Sordariomycetes; Sordariomycetidae; Sordariales; Podosporaceae; Podospora
PMID: 37820761
Glycoside Hydrolases (GH) in 303 proteins; GlycosylTransferases (GT) in 111 proteins; Polysaccharide Lyases (PL) in 8 proteins; Carbohydrate Esterases (CE) in 48 proteins; Auxiliary Activitys (AA) in 141 proteins; Carbohydrate-Binding Modules (CBM) in 131 proteins

GH1
  6142
GH2
  472387
  380916
  358169
  361648
  418293
  488828
  436469
  350709
  289631
  381043
GH3
  441308
  473400
  463866
  439362
  305543
  414701
  443853
  447418
  362139
  295256
  311119
  86693
  486556
  463939
  447370
GH5
  418470
  444728
  329049
  485201
  66456
  485062
  382958
  486957
  436246
  387027
  103438
  107550
  470858
  448944
  393628
GH5+CE3
  301035
GH6
  431125
  381786
  478586
GH6+CBM1
  460187
GH7
  431199
  492082
  446903
  455099
  327296
  464405
  313759
  463377
  175728
  362436
GH7+CBM1
  445775
GH10
  323333
  488466
  452212
  304450
  488973
  399905
GH10+CBM1
  349389
GH11
  310833
  310866
  386655
  306798
  487407
  436216
  304282
  312923
GH11+CBM1
  297455
GH12
  184940
  470192
  402674
  450788
  307274
GH13
  499899
  416042
  406578
  316935
  410310
  356523
  162703
  499898
GH13+CBM20
  446742
GH13+GH133
  375072
GH13+GT5
  306571
  401676
GH15
  140355
GH15+CBM20
  69770
GH16
  376967
  65539
  111930
  345551
  409869
  447462
  327343
  441752
  303693
  439094
  175218
  98611
  496482
  145133
  14584
  295654
  378403
GH16+CBM1
  303689
GH17
  392405
  296689
  384639
  22464
  451436
GH18
  409200
  470573
  294111
  457510
  311242
  308177
  149120
  440081
  42565
GH18+CBM1
  353077
GH18+CBM18
  433508
GH18+CBM50
  397213
GH20
  49190
GH24
  401850
GH27
  478671
GH28
  448591
  383466
  300537
  356765
GH30
  470145
  436098
GH31
  400190
  417550
  466202
  396247
  498726
  404074
  416708
  443622
GH36
  302847
GH37
  93496
  193110
GH38
  131522
GH43
  300382
  412570
  343344
  484200
  386035
  74751
  453376
  452686
  381922
  361406
GH43+CBM35
  457173
GH43+CBM42
  449316
GH43+CBM6
  304823
  123933
GH43+CBM91
  441232
  474295
  460865
  479911
  290888
GH45
  473490
  277468
  490552
  374208
  424018
  467767
GH45+CBM1
  417034
GH47
  141062
  168014
  381858
  447476
  410848
  444540
  446483
  412713
  453329
  393805
GH51
  471464
  311272
GH53
  57027
GH55
  410502
  362937
  336646
  459301
  448198
  458409
  474971
  289255
  99327
  458669
GH55+CBM50
  444505
GH62
  430656
  411229
GH62+CBM1
  356294
GH63
  489017
  321810
GH64
  403350
  449349
GH67
  349206
GH71
  86172
  386734
GH71+CBM24+CBM24+CBM24
  340517
  277729
GH72
  391057
  118185
  68167
  299713
GH72+CBM43
  486643
GH74+CBM1
  343332
GH75
  187860
  466770
GH76
  451075
  298357
  476768
  395119
  219169
  448085
  20282
  167282
  444924
  408669
GH79
  487209
  136435
  320534
GH81
  175335
GH92
  361732
  402468
GH93
  411357
  303322
  477752
GH94
  124107
GH95
  357721
  472233
GH105
  362343
GH114+GH135
  449903
GH115
  163358
  343666
  495170
GH125
  350026
  310689
  487924
  483238
GH128
  391235
  305787
  164212
GH131
  7865
GH131+CBM1
  351778
GH132
  80771
  299088
GH135
  442743
  457455
GH141
  458742
GH146
  478259
GH152
  409472
GH154
  434397
GHnc
  483597
  405655
  409700
  412940
  116820
  454662
  112880
  479519
  444113
  278740
  454663
GT1
  437683
  481647
  463580
  154906
  356811
  75401
  120901
  224499
  416134
GT2
  394930
  398566
  63223
  484166
  82832
  132020
  309154
  24991
  495931
  289944
  308250
  403476
  332743
  22371
  290064
  75535
GT3
  396746
GT4
  399599
  354167
  381932
  308779
  183956
  427772
  391078
GT8
  446612
  439181
  213422
  407179
GT15
  44387
  392857
  393855
  464198
  223049
GT17
  423574
GT20
  445493
  150944
  470283
GT21
  332532
GT22
  387976
  414159
  314693
  326457
GT24
  321040
GT31
  167320
  337721
  148876
GT32
  66342
  108861
  391539
  453105
  450182
  294618
  401949
  60815
  333063
  362131
  309134
  449227
  76792
GT33
  417863
GT34
  376966
  445303
GT35
  79441
GT39
  391134
  397519
  396908
GT41
  114911
GT48
  166886
GT50
  399311
GT55
  101568
GT57
  131135
  373841
GT58
  448572
GT59
  404092
GT62
  408182
  447539
  116663
GT64
  470103
GT66
  325911
GT69
  422950
  417880
  362435
  66310
GT71
  441198
GT76
  174344
GT90
  314482
  478001
  452314
  415918
  478235
GT139
  174186
GTnc
  412417
  139398
  193285
  472598
  468500
  417404
  337288
  499417
  225077
PL1
  327817
  357042
  459408
PL3
  447802
PL4
  364404
  484832
PL7
  469961
PL42
  188154
CE1
  313799
  499498
  460217
  300564
  113555
  223222
  432067
  489851
  461602
CE1+CBM1
  458257
CE3
  461094
  380744
  456023
  356539
CE4
  330631
  448861
  431266
  153588
  484090
  452530
CE5
  30119
  471833
  410442
  162606
  306782
  468782
  340555
  340651
  65036
CE5+CBM1
  151874
CE8
  490974
CE9
  181043
CE12
  429167
CE15
  472391
  441572
  475451
CE16
  298330
  467473
  441266
CEnc
  291946
CEnc+CBM1
  312932
AA1
  60313
  485439
  102495
  117593
  86131
  298825
  34668
  469158
  128037
  303594
  486328
  457718
  167061
  476986
  469562
  291115
  149439
AA2
  78999
  391982
  395306
  436794
  149086
AA3
  144800
  358634
  296250
  460269
  401401
  401846
  464396
  440282
  297273
  397714
  401831
  393518
  78138
  107738
  428860
  27331
  26447
  76985
  449789
  424221
  449176
  345529
  418337
  302409
  461097
  439719
  489080
  485382
  463966
  455774
  297467
  498735
AA4
  479415
  488945
  213479
AA5
  50243
  481436
  378445
AA6
  378281
AA7
  101020
  61584
  149892
  146571
  443360
AA8
  475455
  199347
  312817
  420108
  448655
  93134
  122280
  476612
  449224
  411540
AA8+AA3
  121998
AA8+AA3+CBM1
  111051
AA8+CBM50
  466621
AA9
  323252
  386865
  308333
  482385
  26084
  469241
  121984
  451400
  309449
  447007
  466480
  303932
  488666
  468138
  384119
  461568
  487283
  385111
  223684
  382423
  293611
  437843
  484376
  147374
  306967
  487210
  386201
  140120
  67430
  441330
  374246
  387322
  426194
  159107
  298044
  152045
  450694
  384484
AA9+CBM1
  423528
  463892
  454518
  311222
  383734
  487516
  495347
  468108
AA11
  297291
  490228
  339605
  190619
  458189
AA12
  386838
  476374
  451798
  357137
  454553
AA13+CBM20
  475957
AA16
  159882
  288196
CBM1
  462288
  309402
  148119
CBM1+CE15
  355243
CBM1+GH10
  463027
CBM1+GH5
  490343
CBM1+GH6
  385122
CBM12+CBM12
  496775
CBM13
  416430
CBM18
  455535
  385597
CBM18+CBM18
  437573
  313805
  407181
CBM18+CBM18+CBM18
  306959
CBM18+CBM18+GH18
  293782
  479340
  310209
  454708
  443858
  479485
CBM18+CBM18+GH18+CBM18+CBM18
  497070
CBM18+CE4
  151174
CBM18+CE4+CBM18
  333241
  313376
CBM18+CE4+CBM18+CBM18
  10870
CBM18+GH16
  101393
CBM18+GH18
  489090
  440356
  143084
  499971
  435403
  364624
CBM21
  296259
CBM35+GH26
  464558
CBM48
  302178
CBM48+GH13
  481565
CBM50
  314201
  462443
  298111
  296382
  338692
  309385
  312355
CBM50+CBM18
  441565
CBM50+CBM18+CBM50
  437844
  295584
  362294
CBM50+CBM18+GH18
  461800
  465261
  470989
  355211
  463610
CBM50+CBM50
  452656
  310143
  489092
  471184
CBM50+CBM50+CBM18+GH18
  362405
  443634
  381911
CBM50+CBM50+CBM50
  479344
  440358
  500018
CBM50+CBM50+CBM50+CBM50
  312322
  392777
CBM50+CBM50+CBM50+CBM50+CBM18+GH18
  340767
CBM50+CBM50+CBM50+CBM50+CBM50
  143074
  293924
CBM52
  101981
  484103
CBM63
  450567
  346637
CBM87+CE18
  381838
CBMnc
  216390
  364008
  482894
CBMnc+AA5
  296063